Organism: Oryza sativa Kitaake
Source: MapMan bin assignment (PLAZA 5.0)

Genes assigned to this bin (4):
OsKitaake01g027800 OsKitaake01g027900 OsKitaake01g288000 OsKitaake05g251700

MapMan bin: RNA biosynthesis > transcriptional regulation > AP2/ERF  transcription factor superfamily > transcription factor (AP2-RAV)
Identifier: 15.5.7.5
Parent bin: RNA biosynthesis > transcriptional regulation > AP2/ERF  transcription factor superfamily
